DTTP biosynthesis in Fasciola hepatica

Class: Pyrimidine metabolism. Proteins placed by automatic annotation (unreviewed entries).

Member: thymidylate synthase (EC 2.1.1.45). Genes: D915_003456 (A0A4E0RGG7)
  dUMP + (6R)-5,10-methylene-5,6,7,8-tetrahydrofolate = 7,8-dihydrofolate + dTMP [RHEA:12104]
